C1ql1
Organism: Mus musculus (translated from human by orthology)
Evidence: text mining, prediction, high-throughput screens or automatic expansion of pathway diagrams; not curated as such by hand
Identifier: O88992
Protein name: C1q-related factor

Text-mined or predicted regulation:
Transcription factors without a cited paper, each regulates transcription of C1ql1: Cebpa, Ctcf, Egr1, Hnf4a, Stat1, Znf263 [PAZAR, DoRothEA confidence D]